Clusters of the STRING functional association network
Organism: Coffea canephora

Mixed, incl. Structural constituent of chromatin, and PKMTs methylate histone lysines: A0A068TM04, A0A068TME9, A0A068TMT0, A0A068TNQ8, A0A068TNX4, A0A068TU52, A0A068TYX8, A0A068U0F9, A0A068U1M1, A0A068U1W4, A0A068U5X3, A0A068U7A9, A0A068U7F1, A0A068U7I1, A0A068U9A5, A0A068U9U6, A0A068UA09, A0A068UA10, A0A068UBF8, A0A068UED0, A0A068UFK9, A0A068UG92, A0A068UGC8, A0A068UGD8, A0A068UH90, A0A068UHA2, A0A068UJK0, A0A068UKE3, A0A068UL21, A0A068UL95, A0A068ULF0, A0A068ULG1, A0A068URE4, A0A068USU6, A0A068UUN1, A0A068UWU1, A0A068V591, A0A068V8E9, A0A068V9Q5, A0A068VA18, A0A068VAC4, A0A068VC55, A0A068VD79, A0A068VD97, A0A068VFR1, A0A068VFX7, A0A068VGQ6, A0A068VIW3, A0A068VMX9
Nucleosome core, and Regulation of gene expression, epigenetic: A0A068TME9, A0A068TNX4, A0A068TU52, A0A068TYX8, A0A068U1M1, A0A068U1W4, A0A068U5X3, A0A068U7I1, A0A068U9A5, A0A068UA10, A0A068UBF8, A0A068UED0, A0A068UG92, A0A068UGD8, A0A068UH90, A0A068UKE3, A0A068UL21, A0A068USU6, A0A068UWU1, A0A068V8E9, A0A068V9Q5, A0A068VAC4, A0A068VD79, A0A068VFR1, A0A068VIW3, A0A068VMX9
Mixed, incl. Nucleosome core, and Protein TONSOKU: A0A068TNX4, A0A068TYX8, A0A068U7I1, A0A068U9A5, A0A068UED0, A0A068UG92, A0A068UH90, A0A068USU6, A0A068UWU1, A0A068V9Q5, A0A068VAC4, A0A068VFR1, A0A068VMX9
Mixed, incl. Protein TONSOKU, and Snf2-ATP coupling, chromatin remodelling complex: A0A068UED0, A0A068UG92, A0A068UWU1, A0A068V9Q5, A0A068VAC4, A0A068VMX9
Mixed, incl. Snf2-ATP coupling, chromatin remodelling complex, and Plus-3 domain: A0A068TNX4, A0A068TYX8, A0A068U7I1, A0A068UH90, A0A068VFR1
Mixed, incl. CXC domain, and JmjN domain: A0A068TME9, A0A068TU52, A0A068U1M1, A0A068U1W4, A0A068UA10, A0A068UBF8, A0A068UGD8, A0A068V8E9, A0A068VD79, A0A068VIW3
Regulation of PTEN gene transcription, and CXC domain: A0A068TME9, A0A068TU52, A0A068U1W4, A0A068UA10, A0A068UBF8
Mixed, incl. STE20-related kinase adapter protein alpha/beta-like, and Calcineurin B-like: A0A068TPV9, A0A068TW90, A0A068U7Q4, A0A068U8W8, A0A068UWD1
Mixed, incl. Histone H3, and N-glycan antennae elongation in the medial/trans-Golgi: A0A068TM04, A0A068TNQ8, A0A068U0F9, A0A068U7F1, A0A068UA09, A0A068UGC8, A0A068UJK0, A0A068ULF0, A0A068ULG1, A0A068UUN1, A0A068VA18, A0A068VC55, A0A068VD97, A0A068VFX7, A0A068VGQ6
Mixed, incl. Set1C/COMPASS complex, and Negative regulation of protein acetylation: A0A068TM04, A0A068TNQ8, A0A068U0F9, A0A068UA09, A0A068UGC8, A0A068UJK0, A0A068ULG1, A0A068VC55, A0A068VD97, A0A068VGQ6
Set1C/COMPASS complex, and MORF/ORRM1/DAG-like: A0A068TNQ8, A0A068U0F9, A0A068UGC8, A0A068ULG1, A0A068VD97
Mixed, incl. NAP-like superfamily, and Histone 2A: A0A068TRA8, A0A068TUT5, A0A068TW48, A0A068U0H4, A0A068U125, A0A068U4S7, A0A068U503, A0A068U7Z2, A0A068UBG6, A0A068UKK4, A0A068ULP9, A0A068UUW2, A0A068VIE6, A0A068VIM7
Nucleosome core, and NAP-like superfamily: A0A068TRA8, A0A068TW48, A0A068U4S7, A0A068U503, A0A068UBG6, A0A068UKK4, A0A068VIE6, A0A068VIM7
Histone methyltransferase activity: A0A068TTG0, A0A068TTP4, A0A068U0N4, A0A068UJ76, A0A068UT27, A0A068UTG7, A0A068UUE7, A0A068UVV2, A0A068UVY3, A0A068UWM1, A0A068UXR8, A0A068V0I8, A0A068V0M7, A0A068V1K9, A0A068V2H8, A0A068V2X7, A0A068V7Y8, A0A068VAS6, A0A068VBG8, A0A068VE18, A0A068VFK8
Cysteine-rich motif following a subset of SET domains, and Histone-lysine N-methyltransferase activity: A0A068TTP4, A0A068U0N4, A0A068UJ76, A0A068UT27, A0A068UTG7, A0A068UUE7, A0A068UVV2, A0A068UVY3, A0A068UWM1, A0A068V0I8, A0A068V0M7, A0A068V1K9, A0A068V7Y8, A0A068VAS6, A0A068VE18
Pre-SET domain, and Histone-lysine N-methyltransferase, SET2, plant: A0A068TTP4, A0A068U0N4, A0A068UJ76, A0A068UT27, A0A068UTG7, A0A068UWM1, A0A068V0M7, A0A068V1K9, A0A068VAS6, A0A068VE18
Pre-SET domain, and SET domain: A0A068UT27, A0A068UTG7, A0A068UWM1, A0A068V0M7, A0A068VE18
Mixed, incl. Tetratricopeptide repeat, and Histone methyltransferase activity (H3-K9 specific): A0A068UUE7, A0A068UVV2, A0A068UVY3, A0A068V0I8, A0A068V7Y8
Mixed, incl. Putative E3 ubiquitin-protein ligase RING1a/b, and Positive regulation of meiotic cell cycle: A0A068TVD1, A0A068TVY6, A0A068U597, A0A068U5N2, A0A068U933, A0A068UDG4, A0A068UYS3, A0A068V1C3, A0A068V1C6, A0A068V2U3, A0A068V842, A0A068VMP2
Mixed, incl. Putative E3 ubiquitin-protein ligase RING1a/b, and E2F-DP heterodimerization region: A0A068TVY6, A0A068U597, A0A068U5N2, A0A068UDG4, A0A068UYS3, A0A068V1C6, A0A068V842
Mixed, incl. DNA replication-dependent chromatin assembly, and Histone H4: A0A068TNU8, A0A068TSS9, A0A068TWR6, A0A068U2N5, A0A068U381, A0A068U3T5, A0A068U411, A0A068U4L2, A0A068U796, A0A068U875, A0A068UDJ6, A0A068UFG3, A0A068UJM2, A0A068UMX2, A0A068UVV1, A0A068UW84, A0A068V4V8, A0A068VNC6, A0A068VQ79
Mixed, incl. DNA replication-independent chromatin assembly, and Histone H4: A0A068TNU8, A0A068TSS9, A0A068TWR6, A0A068U2N5, A0A068U381, A0A068U3T5, A0A068U411, A0A068U4L2, A0A068UDJ6, A0A068UFG3, A0A068UJM2, A0A068UMX2, A0A068UW84, A0A068V4V8
Mixed, incl. Histone H4, and Constitutive heterochromatin assembly: A0A068TNU8, A0A068U2N5, A0A068U3T5, A0A068U411, A0A068U4L2, A0A068UDJ6, A0A068UJM2, A0A068UMX2
Dynein intermediate chain binding, and KA1 domain/Ssp2, C-terminal: A0A068TU23, A0A068U203, A0A068U570, A0A068UNE4, A0A068VBD2
SNF2, N-terminal, and INO80-type complex: A0A068TLA1, A0A068TP90, A0A068TR78, A0A068TRX2, A0A068TRZ3, A0A068TT69, A0A068TTE9, A0A068TU99, A0A068TUN1, A0A068TV00, A0A068TX91, A0A068U133, A0A068U255, A0A068U6W9, A0A068U7L9, A0A068U7V6, A0A068U9I8, A0A068UB40, A0A068UBU8, A0A068UCN0, A0A068UE97, A0A068UEU7, A0A068UFC3, A0A068UFP3, A0A068UFS0, A0A068UKX8, A0A068UMF9, A0A068UNM5, A0A068UTS4, A0A068UV99, A0A068UVS6, A0A068UYV4, A0A068UZW1, A0A068V079, A0A068V0J7, A0A068V3K6, A0A068V8C6, A0A068V8I7, A0A068V8Z3, A0A068VBR5, A0A068VC05, A0A068VCU4, A0A068VD13, A0A068VEU6, A0A068VGG2, A0A068VH66, A0A068VIA6, A0A068VKK2, A0A068VKT9, A0A068VN29, A0A068VPX8, A0A068VQI4
INO80-type complex, and BCNT-C domain: A0A068TR78, A0A068TRX2, A0A068TRZ3, A0A068TT69, A0A068TU99, A0A068TUN1, A0A068TV00, A0A068U133, A0A068U255, A0A068U7V6, A0A068U9I8, A0A068UBU8, A0A068UCN0, A0A068UEU7, A0A068UFC3, A0A068UFP3, A0A068UFS0, A0A068UKX8, A0A068UNM5, A0A068UTS4, A0A068UV99, A0A068UVS6, A0A068UZW1, A0A068V0J7, A0A068V8C6, A0A068V8I7, A0A068V8Z3, A0A068VBR5, A0A068VC05, A0A068VEU6, A0A068VKK2, A0A068VKT9, A0A068VPX8
Ino80 complex, and The HIRAN protein (HIP116, Rad5p N-terminal) is found in the N-terminal regions of the SWI2/SNF2 proteins typified by HIP116 and Rad5p. HIRAN is found as a standalone protein in several bacteria and prophages, or fused to other catalytic domains, ...: A0A068TR78, A0A068TRZ3, A0A068TT69, A0A068TU99, A0A068TV00, A0A068U7V6, A0A068UEU7, A0A068UFC3, A0A068UFP3, A0A068UFS0, A0A068UKX8, A0A068UV99, A0A068UVS6, A0A068UZW1, A0A068V0J7, A0A068V8Z3, A0A068VBR5, A0A068VC05, A0A068VEU6, A0A068VKK2
Ino80 complex, and Actin: A0A068TR78, A0A068TT69, A0A068TV00, A0A068U7V6, A0A068UEU7, A0A068UFP3, A0A068UFS0, A0A068UKX8, A0A068UV99, A0A068UVS6, A0A068UZW1, A0A068V0J7, A0A068VBR5, A0A068VC05, A0A068VEU6
Ino80 complex: A0A068TR78, A0A068TT69, A0A068TV00, A0A068U7V6, A0A068UFP3, A0A068UKX8, A0A068UZW1, A0A068V0J7, A0A068VC05, A0A068VEU6
Mixed, incl. Vps72/YL1, C-terminal, and Regulation of DNA-templated transcription in response to stress: A0A068TT69, A0A068TV00, A0A068UFP3, A0A068UZW1, A0A068V0J7
Swr1 complex, and BCNT-C domain: A0A068TRX2, A0A068TUN1, A0A068U133, A0A068U255, A0A068UBU8, A0A068UNM5, A0A068UTS4, A0A068V8C6, A0A068V8I7, A0A068VKT9, A0A068VPX8
Swr1 complex: A0A068TUN1, A0A068U255, A0A068UNM5, A0A068V8C6, A0A068V8I7
SNF2 domain-containing protein CLSY/DRD1, and SNF2, N-terminal: A0A068TLA1, A0A068TP90, A0A068TX91, A0A068U6W9, A0A068U7L9, A0A068UE97, A0A068UMF9, A0A068UYV4, A0A068V079, A0A068V3K6, A0A068VCU4, A0A068VD13, A0A068VGG2, A0A068VH66, A0A068VIA6, A0A068VN29, A0A068VQI4
SNF2 domain-containing protein CLSY/DRD1, and DNA translocase activity: A0A068TP90, A0A068UE97, A0A068UYV4, A0A068V079, A0A068V3K6, A0A068VCU4, A0A068VGG2, A0A068VH66, A0A068VN29, A0A068VQI4
SNF2 domain-containing protein CLSY/DRD1, and DNA translocase activity: A0A068TP90, A0A068V079, A0A068V3K6, A0A068VGG2, A0A068VN29
Mixed, incl. Smooth Muscle Contraction, and Protein MAINTENANCE OF MERISTEMS-like: A0A068TRB6, A0A068TX29, A0A068U537, A0A068UAU0, A0A068UC63, A0A068UFF7, A0A068UU34, A0A068UUC5, A0A068UZI0, A0A068V2Y5, A0A068V543, A0A068VG64, A0A068VIS8
Mixed, incl. Histone deacetylase family, and ARID DNA-binding domain: A0A068TLS8, A0A068TM20, A0A068TQC4, A0A068TSF7, A0A068TVI3, A0A068TZB6, A0A068TZJ8, A0A068U0Y5, A0A068U3L3, A0A068U6Y6, A0A068U7X2, A0A068U8N3, A0A068UDX2, A0A068UEF1, A0A068UEH1, A0A068UF99, A0A068UFD1, A0A068UFG5, A0A068UFU0, A0A068UJ10, A0A068UNB4, A0A068URG2, A0A068USJ5, A0A068UWY6, A0A068UY05, A0A068UZ09, A0A068V1U1, A0A068V430, A0A068V4L5, A0A068V4T8, A0A068VDI0, A0A068VDS8, A0A068VGY5, A0A068VJ38
Mixed, incl. Histone deacetylase family, and ARID DNA-binding domain: A0A068TM20, A0A068TQC4, A0A068TVI3, A0A068TZB6, A0A068TZJ8, A0A068U0Y5, A0A068U3L3, A0A068U6Y6, A0A068U7X2, A0A068U8N3, A0A068UEF1, A0A068UEH1, A0A068UF99, A0A068UFU0, A0A068UJ10, A0A068UNB4, A0A068URG2, A0A068USJ5, A0A068UWY6, A0A068UY05, A0A068UZ09, A0A068V1U1, A0A068V430, A0A068V4L5, A0A068V4T8, A0A068VDI0, A0A068VDS8, A0A068VJ38
Mixed, incl. Histone deacetylase family, and HMGB9-like, ARID/BRIGHT DNA binding domain: A0A068TM20, A0A068TQC4, A0A068TVI3, A0A068TZB6, A0A068U0Y5, A0A068U3L3, A0A068U6Y6, A0A068U7X2, A0A068U8N3, A0A068UEF1, A0A068UEH1, A0A068UF99, A0A068UFU0, A0A068UJ10, A0A068URG2, A0A068USJ5, A0A068UWY6, A0A068UZ09, A0A068V430, A0A068V4T8, A0A068VDI0, A0A068VDS8
Mixed, incl. Histone deacetylase family, and HMGB9-like, ARID/BRIGHT DNA binding domain: A0A068TM20, A0A068TQC4, A0A068U0Y5, A0A068U3L3, A0A068U6Y6, A0A068U8N3, A0A068UEF1, A0A068UEH1, A0A068UFU0, A0A068UJ10, A0A068URG2, A0A068USJ5, A0A068UWY6, A0A068UZ09, A0A068V430, A0A068VDI0, A0A068VDS8
